Quinolate metabolism in Equus caballus

Class: Secondary metabolite metabolism. Proteins placed by automatic annotation (unreviewed entries).

Member: aminocarboxymuconate-semialdehyde decarboxylase (EC 4.1.1.45). Genes: ACMSD (F6PWP9)
  (2Z,4Z)-2-amino-3-carboxymuconate 6-semialdehyde + H(+) = 2-aminomuconate 6-semialdehyde + CO2 [RHEA:16557]
